16S rRNA modification in Nitrobacter hamburgensis X14

Genome GCF_000013885.1 (Alphaproteobacteria); 11 of 16 orthologous groups present.

- RsmA, 16S rRNA A1518 and A1519 N6-dimethyltransferase RsmA/KsgA/DIM1 (COG0030; EC 2.1.1.182): NHAM_RS11950 (WP_011510813.1, 287 aa)
- RsmB, 16S rRNA C967 or C1407 C5-methylase, RsmB/RsmF family (COG0144; EC 2.1.1.176): NHAM_RS00990 (WP_011508804.1, 450 aa), NHAM_RS13005 (WP_011510992.1, 433 aa)
- RsmD, 16S rRNA G966 N2-methylase RsmD (COG0742; EC 2.1.1.171): NHAM_RS16255 (WP_011511561.1, 184 aa)
- RsmE, 16S rRNA U1498 N3-methylase RsmE (COG1385; EC 2.1.1.193): NHAM_RS16335 (WP_011511577.1, 261 aa)
- RsmG, 16S rRNA G527 N7-methylase RsmG (COG0357; EC 2.1.1.170): NHAM_RS00520 (WP_049769395.1, 232 aa)
- RmsH, 16S rRNA C1402 N4-methylase RsmH (COG0275; EC 2.1.1.199): NHAM_RS06485 (WP_041358836.1, 332 aa)
- RsmI, 16S rRNA C1402 (ribose-2'-O) methylase RsmI (COG0313; EC 2.1.1.198): NHAM_RS00735 (WP_011508754.1, 314 aa)
- RimM, 16S rRNA maturation factor RimM (COG0806): NHAM_RS18365 (WP_011511950.1, 173 aa)
- RsuA, 16S rRNA U516 or 23S rRNA U2605 pseudouridylate synthase RsuA (COG1187; EC 5.4.99.19): NHAM_RS16260 (WP_041358255.1, 680 aa)
- YbeY, 16S rRNA maturation RNase YbeY (COG0319): NHAM_RS00110 (WP_041358531.1, 169 aa)
- RlmE, 16S rRNA U1369 methylase RlmE/FtsJ (COG0293): NHAM_RS13035 (WP_011510998.1, 228 aa)
Not found in this genome: RsmC (COG2813), IMP4 (COG2136), Nop10 (COG2260), Tsr3 (COG2042), GAR1 (COG3277)
